Myo-inositol biosynthesis in Aspergillus indologenus CBS 114.80

Class: Polyol metabolism. Proteins placed by automatic annotation (unreviewed entries).

Sub-pathway: myo-inositol from D-glucose 6-phosphate
Step 1 of 2: inositol-3-phosphate synthase (EC 5.5.1.4). Genes: BP00DRAFT_425530 (A0A2V5I414)
  D-glucose 6-phosphate = 1D-myo-inositol 3-phosphate [RHEA:10716]
Step 2 of 2: inositol-phosphate phosphatase (EC 3.1.3.25). Genes: BP00DRAFT_375057 (A0A2V5I0L7)
  a myo-inositol phosphate + H2O = myo-inositol + phosphate [RHEA:24056]
